Organism: Serendipita indica DSM 11827. Proteins placed by automatic annotation (unreviewed entries).

Member: pyridoxal 5'-phosphate synthase (glutamine hydrolyzing) (EC 4.3.3.6). Genes: PIIN_01878 (G4T9L8)
  aldehydo-D-ribose 5-phosphate + D-glyceraldehyde 3-phosphate + L-glutamine = pyridoxal 5'-phosphate + L-glutamate + phosphate + 3 H2O + H(+) [RHEA:31507]

Pathway: pyridoxal 5'-phosphate biosynthesis (cofactor biosynthesis) in Serendipita indica DSM 11827.
